# Sulfur relay system - Klebsiella michiganensis E718
KEGG pathway koe04122
Organism: Klebsiella michiganensis E718 (Prokaryotes > Bacteria > Enterobacteria > Klebsiella)
Projected from a reference pathway through KEGG orthologs, so not all of it need apply to this organism.
Class: Genetic Information Processing > Folding, sorting and degradation

Ubiquitin and ubiquitin-like proteins (Ubls) are signalling messengers that control many cellular functions, such as cell proliferation, apoptosis, and DNA repair. It is suggested that Ub-protein modification evolved from prokaryotic sulfurtransfer systems. Molybdenum cofactor (Moco) and thiamin are sulfur-containing cofactors whose biosynthesis includes a key sulfur transfer step that uses unique sulfur carrier proteins, MoaD and ThiS. Ubiquitin, MoaD, and ThiS are all structurally related proteins whose C-termini are activated through adenylation by homologous E1-like enzymes. s2T biosynthesis may share similar chemistry with Moco and thiamin synthesis. In Saccharomyces cerevisiae, Urm1 and Uba4 function as part of a ubl protein conjugation system, though they have sequence homology to bacterial sulfur-transfer enzymes and the ability to function in sulfur transfer.

[Interactions and regulation (reference wiring, genes placed by orthology)]
* A225_3844 [iscS]/A225_4387 [iscS] activates A225_4378 [TST].
* A225_3844 [iscS]/A225_4387 [iscS] activates A225_5452 [tusA].
* A225_5452 [tusA] activates A225_5348 [tusD].
* A225_5348 [tusD] activates A225_5347 [tusC] and A225_2103 [tusE].
* A225_2103 [tusE] activates A225_2363 [mnmA] by binding.
* A225_1824 [moaD]/A225_2610 [moaD] binds A225_1878 [moeB]/A225_2611 [moeZR].
* A225_1824 [moaD]/A225_2610 [moaD] activates A225_1825 [MOCS2B].
* A225_2476 [ynjE] is linked to A225_3844 [iscS]/A225_4387 [iscS] (relation type not given).
* A225_3844 [iscS]/A225_4387 [iscS] activates A225_1878 [moeB]/A225_2611 [moeZR].
* A225_5346 [tusB] activates A225_5347 [tusC].
* A225_3844 [iscS]/A225_4387 [iscS] activates A225_1254 [thiI].
* A225_1254 [thiI] binds A225_0250 [thiF].
* A225_0249 [thiS] activates A225_0250 [thiF].

[Genes]
* A225_3844: Cysteine desulfurase [K04487; EC 2.8.1.7]
* A225_4387: Cysteine desulfurase [K04487; EC 2.8.1.7]
* A225_4378: Thiosulfate sulfurtransferase [K01011; EC 2.8.1.1, 2.8.1.2]
* A225_5452: tRNA 5-methylaminomethyl-2-thiouridine synthase TusA [K04085; EC 2.8.1.-]
* A225_5346: tRNA 5-methylaminomethyl-2-thiouridine synthase TusB [K07237]
* A225_5347: tRNA 5-methylaminomethyl-2-thiouridine synthase TusC [K07236]
* A225_5348: tRNA 5-methylaminomethyl-2-thiouridine synthase TusD [K07235; EC 2.8.1.-]
* A225_2103: tRNA 2-thiouridine synthesizing protein E [K11179; EC 2.8.1.-]
* A225_2363: tRNA (5-methylaminomethyl-2-thiouridylate)-methyltransferase [K00566; EC 2.8.1.13]
* A225_1825: Molybdenum cofactor biosynthesis protein MoaE [K03635; EC 2.8.1.12]
* A225_1821: Molybdenum cofactor biosynthesis protein MoaA [K03639; EC 4.1.99.22]
* A225_1824: Molybdenum cofactor biosynthesis protein MoaD [K03636]
* A225_2610: thiamine S [K03636]
* A225_2476: Putative thiosulfate sulfurtransferase ynjE [K21028; EC 2.8.1.11]
* A225_1878: Molybdopterin biosynthesis protein MoeB [K21029; EC 2.7.7.80]
* A225_2611: Sulfur carrier protein adenylyltransferase ThiF [K21147; EC 2.7.7.80, 2.7.7.-, 2.8.1.11, 2.8.1.-]
* A225_1823: Molybdenum cofactor biosynthesis protein MoaC [K03637; EC 4.6.1.17]
* A225_0794: Molybdopterin biosynthesis Mog protein [K03831; EC 2.7.7.75]
* A225_1822: Molybdenum cofactor biosynthesis protein MoaB [K03638; EC 2.7.7.75]
* A225_1254: Thiamine biosynthesis protein thiI [K03151; EC 2.8.1.4]
* A225_0249: Sulfur carrier protein ThiS [K03154]
* A225_0250: Sulfur carrier protein adenylyltransferase ThiF [K03148; EC 2.7.7.73]
